AGORA2 Facklamia hominis ACS 120 V Sch10: Fructose and mannose metabolism
Organism: Facklamia hominis ACS 120 V Sch10
3 reactions and 3 genes.

reaction | equation | compartment | EC | gene rule | PMID
Alpha-galactosidase (EC 3.2.1.22) | H2O + mannotriose (beta-1,4) ⇌ D-Galactose + Melibiose | cytosol | 3.2.1.22 | HMPREF9260_RS06260 | -
Phosphomannomutase | D-Mannose 1-phosphate ⇌ D-Mannose 6-phosphate | cytosol | 5.4.2.8 | HMPREF9260_RS07600 | -
Mannose-6-Phosphate Isomerase | D-Mannose 6-phosphate ⇌ D-Fructose 6-phosphate | cytosol | 5.3.1.8 | HMPREF9260_RS03055 | -

Genes: HMPREF9260_RS03055, HMPREF9260_RS06260, HMPREF9260_RS07600